Pathway: Purine metabolism - Gemella haemolysans
KEGG pathway gha00230
Organism: Gemella haemolysans (Prokaryotes > Bacteria > Bacilli > Gemella)
Projected from a reference pathway through KEGG orthologs, so not all of it need apply to this organism.
Only part of this genome's gene assignments is listed here.
Class: Metabolism > Nucleotide metabolism

## De novo purine biosynthesis, PRPP + glutamine => IMP (module M00048, complete in this genome)
Step 1: 5-Phospho-alpha-D-ribose 1-diphosphate + L-Glutamine => 5-Phosphoribosylamine. 5-Phosphoribosylamine + Diphosphate + L-Glutamate <=> L-Glutamine + 5-Phospho-alpha-D-ribose 1-diphosphate + H2O (R01072, EC 2.4.2.14). Catalysed by amidophosphoribosyltransferase: purF (NCTC10459_00797).
Step 2: 5-Phosphoribosylamine => 5'-Phosphoribosylglycinamide. ATP + 5-Phosphoribosylamine + Glycine <=> ADP + Orthophosphate + 5'-Phosphoribosylglycinamide (R04144, EC 6.3.4.13). Catalysed by phosphoribosylamine---glycine ligase: purD (NCTC10459_00801).
Step 3: 5'-Phosphoribosylglycinamide => 5'-Phosphoribosyl-N-formylglycinamide. 10-Formyltetrahydrofolate + 5'-Phosphoribosylglycinamide <=> Tetrahydrofolate + 5'-Phosphoribosyl-N-formylglycinamide (R04325, EC 2.1.2.2). Catalysed by phosphoribosylglycinamide formyltransferase 1: purN (NCTC10459_00799).
Step 4: 5'-Phosphoribosyl-N-formylglycinamide => 2-(Formamido)-N1-(5'-phosphoribosyl)acetamidine. ATP + 5'-Phosphoribosyl-N-formylglycinamide + L-Glutamine + H2O <=> ADP + Orthophosphate + 2-(Formamido)-N1-(5'-phosphoribosyl)acetamidine + L-Glutamate (R04463, EC 6.3.5.3). Catalysed by phosphoribosylformylglycinamidine synthase: purL (NCTC10459_00795).
Step 5: 2-(Formamido)-N1-(5'-phosphoribosyl)acetamidine => Aminoimidazole ribotide. ATP + 2-(Formamido)-N1-(5'-phosphoribosyl)acetamidine <=> ADP + Orthophosphate + Aminoimidazole ribotide (R04208, EC 6.3.3.1). Catalysed by phosphoribosylformylglycinamidine cyclo-ligase: purM (NCTC10459_00798).
Step 6: Aminoimidazole ribotide => 5-Carboxyamino-1-(5-phospho-D-ribosyl)imidazole. ATP + Aminoimidazole ribotide + HCO3- <=> ADP + Orthophosphate + 5-Carboxyamino-1-(5-phospho-D-ribosyl)imidazole (R07404, EC 6.3.4.18). Catalysed by 5-(carboxyamino)imidazole ribonucleotide synthase: purK (NCTC10459_00794).
Step 7: 5-Carboxyamino-1-(5-phospho-D-ribosyl)imidazole <=> 1-(5-Phospho-D-ribosyl)-5-amino-4-imidazolecarboxylate (R07405, EC 5.4.99.18). Catalysed by 5-(carboxyamino)imidazole ribonucleotide mutase: purE (NCTC10459_00793).
Step 8: 1-(5-Phospho-D-ribosyl)-5-amino-4-imidazolecarboxylate <=> 1-(5'-Phosphoribosyl)-5-amino-4-(N-succinocarboxamide)-imidazole. ATP + 1-(5-Phospho-D-ribosyl)-5-amino-4-imidazolecarboxylate + L-Aspartate <=> ADP + Orthophosphate + 1-(5'-Phosphoribosyl)-5-amino-4-(N-succinocarboxamide)-imidazole (R04591, EC 6.3.2.6). Catalysed by phosphoribosylaminoimidazole-succinocarboxamide synthase: purC (NCTC10459_00796).
Step 9: 1-(5'-Phosphoribosyl)-5-amino-4-(N-succinocarboxamide)-imidazole <=> 1-(5'-Phosphoribosyl)-5-amino-4-imidazolecarboxamide. 1-(5'-Phosphoribosyl)-5-amino-4-(N-succinocarboxamide)-imidazole <=> Fumarate + 1-(5'-Phosphoribosyl)-5-amino-4-imidazolecarboxamide (R04559, EC 4.3.2.2). Catalysed by adenylosuccinate lyase: purB (NCTC10459_00802).
Step 10: 1-(5'-Phosphoribosyl)-5-amino-4-imidazolecarboxamide => 1-(5'-Phosphoribosyl)-5-formamido-4-imidazolecarboxamide. 10-Formyltetrahydrofolate + 1-(5'-Phosphoribosyl)-5-amino-4-imidazolecarboxamide <=> Tetrahydrofolate + 1-(5'-Phosphoribosyl)-5-formamido-4-imidazolecarboxamide (R04560, EC 2.1.2.3). Catalysed by phosphoribosylaminoimidazolecarboxamide formyltransferase / IMP cyclohydrolase: purH (NCTC10459_00800).
Step 11: 1-(5'-Phosphoribosyl)-5-formamido-4-imidazolecarboxamide <=> IMP. IMP + H2O <=> 1-(5'-Phosphoribosyl)-5-formamido-4-imidazolecarboxamide (R01127, EC 3.5.4.10). Catalysed by phosphoribosylaminoimidazolecarboxamide formyltransferase / IMP cyclohydrolase: purH.

## Guanine ribonucleotide biosynthesis, IMP => GDP,GTP (module M00050, partly present)
Step 1: IMP => Xanthosine 5'-phosphate. IMP + NAD+ + H2O <=> Xanthosine 5'-phosphate + NADH + H+ (R01130, EC 1.1.1.205). Catalysed by IMP dehydrogenase: guaB (NCTC10459_01517).
Step 2: Xanthosine 5'-phosphate => GMP. ATP + Xanthosine 5'-phosphate + Ammonia <=> AMP + Diphosphate + GMP (R01230, EC 6.3.5.2). Catalysed by GMP synthase (glutamine-hydrolysing): guaA (NCTC10459_00150). Alternatively: ATP + Xanthosine 5'-phosphate + L-Glutamine + H2O <=> AMP + Diphosphate + GMP + L-Glutamate (R01231, EC 6.3.5.2). Catalysed by GMP synthase (glutamine-hydrolysing): guaA.
Step 3: GMP <=> GDP. ATP + GMP <=> ADP + GDP (R00332, EC 2.7.4.8). Catalysed by guanylate kinase: gmk (NCTC10459_00647).
Step 4: GDP <=> GTP. Reaction R00330.

## Adenine ribonucleotide biosynthesis, IMP => ADP,ATP (module M00049, partly present)
Step 1: IMP => N6-(1,2-Dicarboxyethyl)-AMP. GTP + IMP + L-Aspartate <=> GDP + Orthophosphate + N6-(1,2-Dicarboxyethyl)-AMP (R01135, EC 6.3.4.4). Catalysed by adenylosuccinate synthase: purA (NCTC10459_00804).
Step 2: N6-(1,2-Dicarboxyethyl)-AMP => AMP. N6-(1,2-Dicarboxyethyl)-AMP <=> Fumarate + AMP (R01083, EC 4.3.2.2). Catalysed by adenylosuccinate lyase: purB.
Step 3: AMP <=> ADP. ATP + AMP <=> 2 ADP (R00127, EC 2.7.4.3). Catalysed by adenylate kinase: adk (NCTC10459_01612).
Step 4: ADP <=> ATP. Reaction R00331.

## Guanine ribonucleotide degradation, GMP => Urate (module M00959, partly present)
Step 1: GMP => Guanosine. Reaction R01227.
Step 2: Guanosine <=> Guanine. Guanosine + Orthophosphate <=> Guanine + alpha-D-Ribose 1-phosphate (R02147, EC 2.4.2.1). Catalysed by purine-nucleoside phosphorylase: punA (NCTC10459_00137); purine-nucleoside phosphorylase: deoD (NCTC10459_00515); purine-nucleoside/S-methyl-5'-thioadenosine phosphorylase / adenosine deaminase: yfiH (NCTC10459_00116).
Step 3: Guanine => Xanthine. Guanine + H2O <=> Xanthine + Ammonia (R01676, EC 3.5.4.3). Catalysed by guanine deaminase: guaD (NCTC10459_01159).
Step 4: Xanthine => Urate. Reaction R02103 or R02107.

## Further reactions
* Adenosine => Inosine. Adenosine + H2O <=> Inosine + Ammonia (R01560, EC 3.5.4.4). Catalysed by purine-nucleoside/S-methyl-5'-thioadenosine phosphorylase / adenosine deaminase: yfiH.
* Inosine <=> Hypoxanthine. Inosine + Orthophosphate <=> Hypoxanthine + alpha-D-Ribose 1-phosphate (R01863, EC 2.4.2.1). Catalysed by purine-nucleoside phosphorylase: punA; purine-nucleoside phosphorylase: deoD; purine-nucleoside/S-methyl-5'-thioadenosine phosphorylase / adenosine deaminase: yfiH.
* D-Ribose 5-phosphate => 5-Phospho-alpha-D-ribose 1-diphosphate. ATP + D-Ribose 5-phosphate <=> AMP + 5-Phospho-alpha-D-ribose 1-diphosphate (R01049, EC 2.7.6.1). Catalysed by ribose-phosphate pyrophosphokinase: prs (NCTC10459_01157).
* 1-(5'-Phosphoribosyl)-5-amino-4-imidazolecarboxamide <=> 5-Amino-4-imidazolecarboxyamide. 1-(5'-Phosphoribosyl)-5-amino-4-imidazolecarboxamide + Diphosphate <=> 5-Amino-4-imidazolecarboxyamide + 5-Phospho-alpha-D-ribose 1-diphosphate (R04378, EC 2.4.2.7). Catalysed by adenine phosphoribosyltransferase: apt (NCTC10459_00885).
* Hypoxanthine => IMP. IMP + Diphosphate <=> Hypoxanthine + 5-Phospho-alpha-D-ribose 1-diphosphate (R01132, EC 2.4.2.8). Catalysed by hypoxanthine phosphoribosyltransferase: hpt (NCTC10459_01664).
* Adenine <=> Deoxyadenosine. Deoxyadenosine + Orthophosphate <=> Adenine + 2-Deoxy-D-ribose 1-phosphate (R02557, EC 2.4.2.1). Catalysed by purine-nucleoside phosphorylase: punA; purine-nucleoside phosphorylase: deoD.
* dAMP <=> dADP. ATP + dAMP <=> ADP + dADP (R01547, EC 2.7.4.3). Catalysed by adenylate kinase: adk.
* Deoxyinosine <=> Hypoxanthine. Deoxyinosine + Orthophosphate <=> Hypoxanthine + 2-Deoxy-D-ribose 1-phosphate (R02748, EC 2.4.2.1). Catalysed by purine-nucleoside phosphorylase: punA; purine-nucleoside phosphorylase: deoD.
* AMP <=> Adenine. AMP + Diphosphate <=> Adenine + 5-Phospho-alpha-D-ribose 1-diphosphate (R00190, EC 2.4.2.7). Catalysed by adenine phosphoribosyltransferase: apt.
* Adenosine <=> Adenine. Adenosine + Orthophosphate <=> Adenine + alpha-D-Ribose 1-phosphate (R01561, EC 2.4.2.1). Catalysed by purine-nucleoside phosphorylase: punA; purine-nucleoside phosphorylase: deoD; purine-nucleoside/S-methyl-5'-thioadenosine phosphorylase / adenosine deaminase: yfiH.
* Xanthine => Xanthosine 5'-phosphate. Xanthosine 5'-phosphate + Diphosphate <=> Xanthine + 5-Phospho-alpha-D-ribose 1-diphosphate (R02142, EC 2.4.2.22, 2.4.2.8). Catalysed by hypoxanthine phosphoribosyltransferase: hpt; xanthine phosphoribosyltransferase: xpt (NCTC10459_01518).
* Xanthosine <=> Xanthine. Xanthosine + Orthophosphate <=> Xanthine + alpha-D-Ribose 1-phosphate (R02297, EC 2.4.2.1). Catalysed by purine-nucleoside phosphorylase: punA; purine-nucleoside phosphorylase: deoD.
* P1,P4-Bis(5'-adenosyl)tetraphosphate => ADP. P1,P4-Bis(5'-adenosyl)tetraphosphate + H2O <=> 2 ADP (R00125, EC 3.6.1.41). Catalysed by bis(5'-nucleosyl)-tetraphosphatase (symmetrical): yqfB (NCTC10459_00470).
* ADP => dADP. dADP + Thioredoxin disulfide + H2O <=> Thioredoxin + ADP (R02017, EC 1.17.4.1). Catalysed by ribonucleoside-diphosphate reductase alpha chain: nrdE (NCTC10459_00298); ribonucleoside-diphosphate reductase beta chain: nrdF (NCTC10459_00299).
* ATP => dATP. ATP + Formate <=> dATP + CO2 + H2O (R11634, EC 1.1.98.6). Catalysed by ribonucleoside-triphosphate reductase (formate): nrdD (NCTC10459_00134).
* Guanine => GMP. GMP + Diphosphate <=> Guanine + 5-Phospho-alpha-D-ribose 1-diphosphate (R01229, EC 2.4.2.22, 2.4.2.8). Catalysed by hypoxanthine phosphoribosyltransferase: hpt; xanthine phosphoribosyltransferase: xpt.
* GDP => dGDP. dGDP + Thioredoxin disulfide + H2O <=> GDP + Thioredoxin (R02019, EC 1.17.4.1). Catalysed by ribonucleoside-diphosphate reductase alpha chain: nrdE; ribonucleoside-diphosphate reductase beta chain: nrdF.
* dGTP => dGMP. dGTP + H2O <=> dGMP + Diphosphate (R01855, EC 3.6.1.-). Catalysed by XTP/dITP diphosphohydrolase: NCTC10459_00871.
* dGMP <=> dGDP. ATP + dGMP <=> ADP + dGDP (R02090, EC 2.7.4.8). Catalysed by guanylate kinase: gmk.
* N6-Succino-2-amino-2'-deoxyadenylate => dZMP. N6-Succino-2-amino-2'-deoxyadenylate <=> dZMP + Fumarate (R12851, EC 4.3.2.2). Catalysed by adenylosuccinate lyase: purB.
* dZMP => dZDP. dZMP + ATP <=> dZDP + ADP (R12852, EC 2.7.4.8). Catalysed by guanylate kinase: gmk.
* Deoxyguanosine <=> Guanine. Deoxyguanosine + Orthophosphate <=> Guanine + 2-Deoxy-D-ribose 1-phosphate (R01969, EC 2.4.2.1). Catalysed by purine-nucleoside phosphorylase: punA; purine-nucleoside phosphorylase: deoD.
* GTP => Guanosine 3'-diphosphate 5'-triphosphate. ATP + GTP <=> AMP + Guanosine 3'-diphosphate 5'-triphosphate (R00429, EC 2.7.6.5). Catalysed by GTP diphosphokinase / guanosine-3',5'-bis(diphosphate) 3'-diphosphatase: relA_2 (NCTC10459_01184); GTP pyrophosphokinase: ywaC (NCTC10459_00133).
* Guanosine 3',5'-bis(diphosphate) <=> GDP. Guanosine 3',5'-bis(diphosphate) + H2O <=> GDP + Diphosphate (R00336, EC 3.1.7.2). Catalysed by GTP diphosphokinase / guanosine-3',5'-bis(diphosphate) 3'-diphosphatase: relA_2.
* GTP => dGTP. GTP + Formate <=> dGTP + CO2 + H2O (R11633, EC 1.1.98.6). Catalysed by ribonucleoside-triphosphate reductase (formate): nrdD.
* ITP => IMP. ITP + H2O <=> IMP + Diphosphate (R00720, EC 3.6.1.66). Catalysed by XTP/dITP diphosphohydrolase: NCTC10459_00871.
* ADP-ribose => D-Ribose 5-phosphate. ADP-ribose + H2O <=> AMP + D-Ribose 5-phosphate (R01054, EC 3.6.1.13, 3.6.1.-). Catalysed by ADP-ribose diphosphatase: nudF (NCTC10459_00272).
* alpha-D-Ribose 1-phosphate <=> D-Ribose 5-phosphate (R01057, EC 5.4.2.2). Catalysed by phosphoglucomutase: pgcA (NCTC10459_00516).
* XTP => Xanthosine 5'-phosphate. XTP + H2O <=> Xanthosine 5'-phosphate + Diphosphate (R02720, EC 3.6.1.66). Catalysed by XTP/dITP diphosphohydrolase: NCTC10459_00871.
* dITP => 2'-Deoxyinosine 5'-phosphate. dITP + H2O <=> 2'-Deoxyinosine 5'-phosphate + Diphosphate (R03531, EC 3.6.1.66). Catalysed by XTP/dITP diphosphohydrolase: NCTC10459_00871.

## Modules complete in this genome
* De novo purine biosynthesis, PRPP + glutamine => IMP (M00048)
* PRPP biosynthesis, ribose-5P => PRPP (M00005)
